# Xanthomonas graminis pv. graminis NCPPB 3709

Carbohydrate-active enzymes of this genome, by CAZy family (locus or protein name [GenBank protein]).
Taxonomy ID: 134874
Lineage: cellular organisms; Bacteria; Pseudomonadati; Pseudomonadota; Gammaproteobacteria; Lysobacterales; Lysobacteraceae; Xanthomonas; Xanthomonas translucens group; Xanthomonas graminis
Glycoside Hydrolases (GH) in 78 proteins; GlycosylTransferases (GT) in 43 proteins; Polysaccharide Lyases (PL) in 2 proteins; Carbohydrate Esterases (CE) in 6 proteins; Carbohydrate-Binding Modules (CBM) in 14 proteins

GH2 (3): KNE12_12735 [YDE17667.1]; KNE12_05475 [YDE20048.1]; KNE12_02640 (GalA) [YDE19559.1]
GH3 (6): KNE12_18535 [YDE18661.1]; KNE12_10850 [YDE17329.1]; KNE12_08025 [YDE20982.1]; KNE12_05470 [YDE20951.1]; KNE12_00715 [YDE19233.1]; KNE12_12905 (NagZ) [YDE17696.1]
GH4 (1): KNE12_18660 (fragment) [YDE18686.1]
GH5 (4): KNE12_01740 [YDE19411.1]; KNE12_01745 [YDE19412.1]; KNE12_01735 [YDE20902.1]; KNE12_20920 (fragment) [YDE19086.1]
GH5+CBM2 (1): KNE12_01135 [YDE19304.1]
GH9 (1): KNE12_12090 [YDE17552.1]
GH10 (1): KNE12_00875 [YDE21151.1]
GH12 (1): KNE12_02865 [YDE20920.1]
GH13 (3): KNE12_16980 (TreY) [YDE18399.1]; KNE12_02975 [YDE20921.1]; KNE12_01705 (TreS) [YDE19406.1]
GH15 (2): KNE12_00165 [YDE19141.1]; KNE12_14040 [YDE17900.1]
GH18 (1): KNE12_05485 [YDE20050.1]
GH20 (1): KNE12_05480 [YDE20049.1]
GH23 (2): KNE12_07510 [YDE20405.1]; KNE12_02695 [YDE19568.1]
GH23+CBM50 (1): KNE12_05095 [YDE19979.1]
GH27 (1): KNE12_06110 [YDE20159.1]
GH28 (2): KNE12_11975 [YDE17530.1]; KNE12_02425 [YDE19522.1]
GH29 (1): KNE12_13015 [YDE21040.1]
GH30 (1): KNE12_12740 [YDE17668.1]
GH31 (2): KNE12_10955 [YDE17347.1]; KNE12_09715 [YDE20772.1]
GH33 (1): KNE12_04980 [YDE19962.1]
GH35 (1): KNE12_06010 [YDE20140.1]
GH37 (1): KNE12_01120 (TreA) [YDE19301.1]
GH43 (2): KNE12_00895 [YDE19263.1]; KNE12_06065 [YDE20150.1]
GH43+CBM91 (2): KNE12_02090 [YDE19465.1]; KNE12_00720 [YDE21149.1]
GH51 (1): KNE12_13110 [YDE17733.1]
GH67 (1): KNE12_00735 [YDE19236.1]
GH73 (1): KNE12_09035 (FlgJ) [YDE20658.1]
GH77 (1): KNE12_16975 (MalQ) [YDE18398.1]
GH84 (1): KNE12_17380 [YDE18459.1]
GH92 (1): KNE12_01690 (fragment) [YDE19403.1]
GH94 (1): KNE12_21010 [YDE21136.1]
GH95 (1): KNE12_10950 [YDE17346.1]
GH97 (1): KNE12_13140 [YDE17739.1]
GH98+CBM35 (1): KNE12_15805 [YDE18196.1]
GH103 (3): KNE12_10745 [YDE17312.1]; KNE12_18790 [YDE18702.1]; KNE12_02430 (MltB) [YDE19523.1]
GH108 (1): KNE12_10290 [YDE20879.1]
GH113 (1): KNE12_16250 [YDE21076.1]
GH121 (1): KNE12_06060 [YDE20958.1]
GH127 (1): KNE12_06660 [YDE20255.1]
GH144 (1): KNE12_11655 [YDE17471.1]
GH146 (2): KNE12_06105 [YDE20158.1]; KNE12_13145 [YDE17740.1]
GH186 (1): KNE12_21025 [YDE19103.1]
GHnc (7): KNE12_01210 [YDE19315.1]; KNE12_21280 [YDE21179.1]; KNE12_18455 (fragment) [YDE18646.1]; KNE12_04300 (MltG) [YDE19835.1]; KNE12_02435 [YDE19524.1]; KNE12_21105 [YDE21191.1]; KNE12_09355 (fragment) [YDE20716.1]
GHnc+GH13 (1): KNE12_01700 [YDE19405.1]
GT1 (1): KNE12_17355 [YDE18454.1]
GT2 (11): KNE12_05720 [YDE20090.1]; KNE12_16940 (MdoH) [YDE18393.1]; KNE12_00475 [YDE19192.1]; KNE12_09375 [YDE20720.1]; KNE12_01275 [YDE19326.1]; KNE12_16685 [YDE18348.1]; KNE12_16665 (fragment) [YDE18344.1]; KNE12_16285 [YDE18276.1]; KNE12_00210 [YDE19148.1]; KNE12_01630 [YDE19391.1]; KNE12_04760 [YDE19919.1]
GT2+GT2+GT4 (1): KNE12_08910 [YDE20997.1]
GT2+GTnc (1): KNE12_04925 [YDE19952.1]
GT4 (6): KNE12_09415 [YDE20728.1]; KNE12_04060 [YDE19799.1]; KNE12_09410 [YDE20727.1]; KNE12_14730 [YDE18014.1]; KNE12_07755 [YDE20444.1]; KNE12_03120 [YDE19638.1]
GT5 (1): KNE12_16960 (GlgA) [YDE18397.1]
GT9 (1): KNE12_14550 [YDE17989.1]
GT19 (1): KNE12_07110 (LpxB) [YDE20334.1]
GT20 (1): KNE12_14045 (OtsA) [YDE17901.1]
GT26 (1): KNE12_07780 [YDE20447.1]
GT30 (1): KNE12_03135 (WaaA) [YDE19641.1]
GT41 (1): KNE12_15295 [YDE18108.1]
GT51 (4): KNE12_05715 (MtgA) [YDE20089.1]; KNE12_04465 (PbpC) [YDE19866.1]; KNE12_03610 [YDE19722.1]; KNE12_04930 (MrcB) [YDE19953.1]
GT84+GH189+GH94 (1): KNE12_04730 [YDE19913.1]
GT94 (1): KNE12_07760 [YDE20445.1]
GT119 (2): KNE12_02415 (RodA) [YDE19520.1]; KNE12_15985 (FtsW) [YDE18226.1]
GT121 (2): KNE12_01625 [YDE19390.1]; KNE12_03125 [YDE19639.1]
GTnc (2): KNE12_01620 [YDE19389.1]; KNE12_16320 [YDE18282.1]
GTnc+GT2 (1): KNE12_16680 [YDE18347.1]
PL1 (1): KNE12_05975 [YDE20134.1]
PL4 (1): KNE12_02870 [YDE19597.1]
CE4 (2): KNE12_02905 [YDE19602.1]; KNE12_03910 (PuuE) [YDE19771.1]
CE8 (1): KNE12_11970 [YDE17529.1]
CE9 (1): KNE12_02675 (NagA) [YDE19564.1]
CE11 (1): KNE12_15950 (LpxC) [YDE18221.1]
CE20 (1): KNE12_00730 [YDE19235.1]
CBM13+CBM13 (1): KNE12_13810 [YDE17860.1]
CBM32 (1): KNE12_11635 [YDE17468.1]
CBM48+GH13 (4): KNE12_11065 (GlgX) [YDE17366.1]; KNE12_01710 (GlgB) [YDE19407.1]; KNE12_16970 (TreZ) [YDE21087.1]; KNE12_16990 (GlgX) [YDE18401.1]
CBM50 (3): KNE12_01595 [YDE19384.1]; KNE12_11155 [YDE17382.1]; KNE12_18375 [YDE18632.1]